# Cell cycle organisation > mitosis and meiosis > chromatin condensation > condensin II complex > component CAP-D2B

Organism: Medicago truncatula
Source: MapMan bin assignment (PLAZA 5.0)

Genes assigned to this bin (2):
- Medtr2g436590
- Medtr7g110590

Identifier: 13.3.1.3.1
Parent bin: Cell cycle organisation > mitosis and meiosis > chromatin condensation > condensin II complex
